Bacillus velezensis DKU_NT_04

Carbohydrate-active enzymes of this genome, by CAZy family (locus or protein name [GenBank protein]).
Taxonomy ID: 492670
Lineage: cellular organisms; Bacteria; Bacillati; Bacillota; Bacilli; Caryophanales; Bacillaceae; Bacillus; Bacillus subtilis group; Bacillus amyloliquefaciens group
Glycoside Hydrolases (GH) in 44 proteins; GlycosylTransferases (GT) in 42 proteins; Polysaccharide Lyases (PL) in 3 proteins; Carbohydrate Esterases (CE) in 8 proteins; Auxiliary Activitys (AA) in 1 proteins; Carbohydrate-Binding Modules (CBM) in 15 proteins

GH1 (4): C3438_11295 [AVB10045.1]; C3438_20205 [AVB11628.1]; C3438_08395 [AVB09555.1]; C3438_16185 (LacG) [AVB10907.1]
GH3 (1): C3438_10550 [AVB09914.1]
GH4 (3): C3438_08320 [AVB09543.1]; C3438_03865 [AVB08763.1]; C3438_14010 [AVB10528.1]
GH11 (1): C3438_07315 [AVB09360.1]
GH13 (4): C3438_11005 [AVB09992.1]; C3438_06270 [AVB09168.1]; C3438_04475 [AVB08850.1]; C3438_13820 (TreC) [AVB10493.1]
GH16 (1): C3438_08535 [AVB09582.1]
GH23 (6): C3438_20495 [AVB11680.1]; C3438_15775 [AVB10831.1]; C3438_18920 [AVB12003.1]; C3438_16020 [AVB10874.1]; C3438_21685 [AVB12076.1]; C3438_22290 [AVB12192.1]
GH26 (1): C3438_08410 [AVB09558.1]
GH30 (2): C3438_20850 [AVB11741.1]; C3438_20210 [AVB11629.1]
GH32 (3): C3438_08055 [AVB09498.1]; C3438_06245 [AVB09163.1]; C3438_09240 [AVB09703.1]
GH43 (1): C3438_08590 [AVB09591.1]
GH43+CBM6 (1): C3438_20845 [AVB11740.1]
GH43+CBM91 (1): C3438_21285 [AVB11815.1]
GH46 (1): C3438_05215 [AVB08982.1]
GH51 (2): C3438_02975 [AVB08604.1]; C3438_03080 [AVB08623.1]
GH53 (1): C3438_16155 [AVB10901.1]
GH65 (1): C3438_06275 [AVB09169.1]
GH68 (1): C3438_09235 [AVB09702.1]
GH73 (3): C3438_04345 [AVB08828.1]; C3438_12825 [AVB10311.1]; C3438_06810 [AVB09272.1]
GH126 (1): C3438_11735 [AVB10127.1]
GH171 (1): C3438_10545 [AVB09913.1]
GHnc (1): C3438_14025 [AVB10531.1]
GT1 (3): C3438_12405 [AVB10238.1]; C3438_20340 [AVB11651.1]; C3438_16255 [AVB10921.1]
GT2 (14): C3438_06140 [AVB09146.1]; C3438_20080 [AVB11608.1]; C3438_08025 [AVB09493.1]; C3438_06115 [AVB09142.1]; C3438_13610 [AVB10452.1]; C3438_16600 [AVB10987.1]; C3438_06125 [AVB09143.1]; C3438_13650 [AVB10459.1]; C3438_06870 [AVB09280.1]; C3438_06725 [AVB09255.1]; C3438_16470 [AVB10961.1]; C3438_07995 [AVB09488.1]; C3438_14180 [AVB10559.1]; C3438_10740 [AVB09944.1]
GT4 (9): C3438_06720 [AVB09254.1]; C3438_06790 [AVB09268.1]; C3438_06145 [AVB09147.1]; C3438_06815 [AVB09273.1]; C3438_09165 [AVB09690.1]; C3438_06745 [AVB09259.1]; C3438_00285 (BshA) [AVB08120.1]; C3438_06135 [AVB09145.1]; C3438_09180 [AVB09692.1]
GT8 (1): C3438_08270 [AVB09534.1]
GT26 (1): C3438_06800 [AVB09270.1]
GT28 (2): C3438_17650 (MurG) [AVB11180.1]; C3438_19825 [AVB11562.1]
GT51 (4): C3438_04605 [AVB08873.1]; C3438_07730 [AVB09439.1]; C3438_00215 [AVB08106.1]; C3438_15125 [AVB10710.1]
GT119 (4): C3438_08090 [AVB09504.1]; C3438_17645 [AVB11179.1]; C3438_07270 (FtsW) [AVB09351.1]; C3438_17460 [AVB11143.1]
GT122 (1): C3438_06130 [AVB09144.1]
GTnc (3): C3438_13615 [AVB10453.1]; C3438_13605 [AVB10451.1]; C3438_07965 [AVB09482.1]
PL1 (2): C3438_08555 [AVB09584.1]; C3438_13700 [AVB10469.1]
PL9 (1): C3438_06570 [AVB09225.1]
CE4 (5): C3438_10430 (PdaB) [AVB09903.1]; C3438_01990 [AVB08435.1]; C3438_14880 [AVB10664.1]; C3438_18390 [AVB11322.1]; C3438_13925 (PdaA) [AVB10514.1]
CE7 (1): C3438_11225 [AVB10032.1]
CE9 (1): C3438_06470 (NagA) [AVB09206.1]
CE14 (1): C3438_00290 (Bshb1) [AVB08121.1]
AA10 (1): C3438_21140 [AVB11793.1]
CBM34+GH13 (1): C3438_06300 [AVB09174.1]
CBM50 (6): C3438_17000 [AVB11982.1]; C3438_02740 [AVB08566.1]; C3438_16430 [AVB10953.1]; C3438_02600 [AVB08539.1]; C3438_16340 [AVB10937.1]; C3438_00555 [AVB08169.1]
CBM50+CBM50 (2): C3438_20465 [AVB11674.1]; C3438_14775 [AVB10645.1]
CBM50+CBM50+CBM50+CBM50 (1): C3438_20345 [AVB11652.1]
CBM50+CBM50+CBM50+CBM50+CBM50 (1): C3438_14745 [AVB10639.1]
CBM50+CBM50+GH18 (2): C3438_16650 [AVB10997.1]; C3438_09595 [AVB09762.1]